EMBL GEMs Nioella sediminis JS7 11: Tyrosine, Tryptophan, and Phenylalanine Metabolism
Organism: Nioella sediminis JS7 11
19 reactions and 28 genes.
The model file names no subsystems; reactions are grouped by the subsystem or pathway that their identifiers have in BiGG, VMH, KEGG or MetaCyc, so a group may be only a fragment of its pathway.

- D-Erythrose 4-phosphate + H2O + Phosphoenolpyruvate → 2-Dehydro-3-deoxy-D-arabino-heptonate 7-phosphate + Phosphate in the cytosol. 3-deoxy-D-arabino-heptulosonate 7-phosphate synthetase (EC 2.5.1.54), encoded by WP_071689939.1.
- 2-Dehydro-3-deoxy-D-arabino-heptonate 7-phosphate → 3-Dehydroquinate + Phosphate in the cytosol. 3-dehydroquinate synthase (EC 4.2.3.4), encoded by WP_071689965.1.
- 3-Dehydroquinate → 3-Dehydroshikimate + H2O in the cytosol. 3-dehydroquinate dehydratase, irreversible (EC 4.2.1.10), encoded by WP_071691403.1.
- 3-Dehydroshikimate + H+ + NADPH ⇌ NADP+ + Shikimate in the cytosol. Shikimate dehydrogenase (EC 1.1.1.282), encoded by WP_071691408.1 or WP_071691696.1.
- ATP + Shikimate → ADP + H+ + Shikimate 5-phosphate in the cytosol. Shikimate kinase (EC 2.7.1.71), encoded by WP_071689966.1.
- Phosphoenolpyruvate + Shikimate 5-phosphate ⇌ 5-O-(1-Carboxyvinyl)-3-phosphoshikimate + Phosphate in the cytosol. 3-phosphoshikimate 1-carboxyvinyltransferase (EC 2.5.1.19), encoded by WP_071691949.1.
- 5-O-(1-Carboxyvinyl)-3-phosphoshikimate → Chorismate + Phosphate in the cytosol. Chorismate synthase (EC 4.2.3.5), encoded by WP_071691175.1.
- Chorismate + L-Glutamine → Anthranilate + L-Glutamate + H+ + Pyruvate in the cytosol. Anthranilate synthase (EC 4.1.3.27), encoded by WP_071689099.1 or (WP_071690314.1 and WP_071691652.1).
- Anthranilate + 5-Phospho-alpha-D-ribose 1-diphosphate → Diphosphate + N-(5-Phospho-D-ribosyl)anthranilate in the cytosol. Anthranilate phosphoribosyltransferase (EC 2.4.2.18), encoded by WP_071691653.1.
- N-(5-Phospho-D-ribosyl)anthranilate → 1-(2-Carboxyphenylamino)-1-deoxy-D-ribulose 5-phosphate in the cytosol. Phosphoribosylanthranilate isomerase (irreversible) (EC 5.3.1.24), encoded by WP_071691941.1.
- 1-(2-Carboxyphenylamino)-1-deoxy-D-ribulose 5-phosphate + H+ → C'-(3-Indolyl)-glycerol 3-phosphate + CO2 + H2O in the cytosol. Indole-3-glycerol-phosphate synthase (EC 4.1.1.48), encoded by WP_071691655.1.
- C'-(3-Indolyl)-glycerol 3-phosphate + L-Serine → Glyceraldehyde 3-phosphate + H2O + L-Tryptophan in the cytosol. Tryptophan synthase (indoleglycerol phosphate) (EC 4.2.1.20), encoded by WP_071689112.1 and WP_071691938.1.
- C'-(3-Indolyl)-glycerol 3-phosphate → Glyceraldehyde 3-phosphate + Indole in the cytosol. Tryptophan synthase (indoleglycerol phosphate) (EC 4.2.1.20), encoded by WP_071689112.1.
- Indole + L-Serine → H2O + L-Tryptophan in the cytosol. Tryptophan synthase (indole) (EC 4.2.1.20), encoded by WP_071691938.1.
- 2-Oxoglutarate + L-Phenylalanine ⇌ L-Glutamate + Phenylpyruvate in the cytosol. Phenylalanine transaminase (EC 2.6.1.9), encoded by WP_071688643.1 or WP_071689134.1 or WP_071689597.1 or WP_071690121.1 or WP_071690316.1 or WP_071690385.1 or WP_071690638.1 or WP_071691002.1 or WP_071691165.1.
- 2-Oxoglutarate + L-Tyrosine ⇌ 3-(4-Hydroxyphenyl)pyruvate + L-Glutamate in the cytosol. Tyrosine transaminase (EC 2.6.1.1, 2.6.1.5, 2.6.1.57), encoded by WP_071688643.1 or WP_071689597.1 or WP_071690121.1 or WP_071690316.1 or WP_071690385.1 or WP_071691002.1.
- Chorismate → Prephenate in the cytosol. Chorismate mutase (EC 5.4.99.5), encoded by WP_071688856.1 or WP_071689256.1.
- NAD+ + Prephenate → 3-(4-Hydroxyphenyl)pyruvate + CO2 + NADH in the cytosol. Prephenate dehydrogenase (EC 1.3.1.12), encoded by WP_071688642.1 or WP_071688856.1 or WP_071691949.1.
- H+ + Prephenate → CO2 + H2O + Phenylpyruvate in the cytosol. Prephenate dehydratase (EC 4.2.1.91), encoded by WP_071689256.1.